Organism: Inhella inkyongensis IMCC1713, genome GCF_005952805.1 (Betaproteobacteria); 1 of 2 orthologous groups of one pathway present.

- AsnB, Asparagine synthetase B (glutamine-hydrolyzing) (COG0367; EC 6.3.5.4): FF090_RS05925 (WP_138855856.1, 637 aa), FF090_RS12305 (WP_138857003.1, 561 aa), FF090_RS12320 (WP_138857006.1, 644 aa), FF090_RS12330 (WP_138857007.1, 647 aa)
  L-aspartate + L-glutamine + ATP + H2O = L-asparagine + L-glutamate + AMP + diphosphate + H(+)
Not found in this genome: AsnA (COG2502)

Pathway or system: Asparagine biosynthesis.
